# Cell division > plastid division > plastidic peptidoglycan system > UDP-N-acetylmuramic acid pentapeptide formation

Organism: Solanum tuberosum
Source: MapMan bin assignment (Mercator4 v7, UniTato)

Cell division > plastid division > plastidic peptidoglycan system > UDP-N-acetylmuramic acid pentapeptide formation > catalytic protein *(MurC) (1):
Soltu.DM.03G018400

Cell division > plastid division > plastidic peptidoglycan system > UDP-N-acetylmuramic acid pentapeptide formation > catalytic protein *(MurD) (1):
Soltu.DM.05G000270

12 > 5 > 5 > 2 > 3 (1):
Soltu.DM.08G027900

Cell division > plastid division > plastidic peptidoglycan system > UDP-N-acetylmuramic acid pentapeptide formation > catalytic protein *(MurF) (1):
- Soltu.DM.04G004790

Cell division > plastid division > plastidic peptidoglycan system > UDP-N-acetylmuramic acid pentapeptide formation > D-alanine:D-alanine ligase *(DDL) (1):
Soltu.DM.10G022400

Identifier: 12.5.5.2
Parent bin: Cell division > plastid division > plastidic peptidoglycan system
Child terms with annotated genes: Cell division > plastid division > plastidic peptidoglycan system > UDP-N-acetylmuramic acid pentapeptide formation > catalytic protein *(MurC) (1); Cell division > plastid division > plastidic peptidoglycan system > UDP-N-acetylmuramic acid pentapeptide formation > catalytic protein *(MurD) (1); 12 > 5 > 5 > 2 > 3 (1); Cell division > plastid division > plastidic peptidoglycan system > UDP-N-acetylmuramic acid pentapeptide formation > catalytic protein *(MurF) (1); Cell division > plastid division > plastidic peptidoglycan system > UDP-N-acetylmuramic acid pentapeptide formation > D-alanine:D-alanine ligase *(DDL) (1)
